A KEGG organism pathway
Organism: Atrimonas thermophila (Prokaryotes > Bacteria > Atribacterota > Atrimonas)
Derived from the reference map by orthology, which does not show that the pathway is active here.

## Interactions and regulation (reference wiring, genes placed by orthology)
* Key: -> activation, -| inhibition, => induced expression, =| repressed expression, --- binding, -+- dissociation, ..> indirect effect, -/- lost interaction, ... state change.
* R-THMF is linked to M15_00360 [lsrR]/M15_02790 [lsrR] (relation type not given)
* M15_00360 [lsrR]/M15_02790 [lsrR] =| M15_00360 [lsrR]/M15_02790 [lsrR]

## Genes
* trpE (M15_21570): (GenBank) anthranilate synthase component I [K01657; EC 4.1.3.27]
* M15_00360: sugar-binding transcriptional regulator [K11531]
* M15_02790: sugar-binding transcriptional regulator [K11531]
* M15_04230: ABC transporter substrate-binding protein [K01999]
* M15_09180: ABC transporter substrate-binding protein [K01999]
* M15_11210: ABC transporter substrate-binding protein [K01999]
* M15_13100: ABC transporter substrate-binding protein [K01999]
* M15_04220: branched-chain amino acid ABC transporter permease [K01997]
* M15_09170: branched-chain amino acid ABC transporter permease [K01997]
* M15_11180: branched-chain amino acid ABC transporter permease [K01997]
* M15_13060: branched-chain amino acid ABC transporter permease [K01997]
* M15_04210: hypothetical protein [K01998]
* M15_09160: branched-chain amino acid ABC transporter permease [K01998]
* M15_11170: branched-chain amino acid ABC transporter permease [K01998]
* M15_13070: branched-chain amino acid ABC transporter permease [K01998]
* M15_04200: ABC transporter ATP-binding protein [K01995]
* M15_09150: ABC transporter ATP-binding protein [K01995]
* M15_11200: ABC transporter ATP-binding protein [K01995]
* M15_13090: ABC transporter ATP-binding protein [K01995]
* M15_04190: ABC transporter ATP-binding protein [K01996]
* M15_09140: ABC transporter ATP-binding protein [K01996]
* M15_11190: ABC transporter ATP-binding protein [K01996]
* M15_13080: ABC transporter ATP-binding protein [K01996]
* M15_22100: long-chain fatty acid--CoA ligase [K01897; EC 6.2.1.3]
* M15_03790: ABC transporter substrate-binding protein [K02035]
* M15_05380: ABC transporter substrate-binding protein [K02035]
* M15_07830: ABC transporter substrate-binding protein [K02035]
* M15_18240: ABC transporter substrate-binding protein [K02035]
* M15_18980: ABC transporter substrate-binding protein [K02035]
* M15_03240: ABC transporter permease [K02033]
* M15_03800: ABC transporter permease [K02033]
* M15_05390: ABC transporter permease [K02033]
* M15_07820: ABC transporter permease [K02033]
* M15_18230: ABC transporter permease [K02033]
* M15_18970: ABC transporter permease [K02033]
* M15_03810: ABC transporter permease [K02034]
* M15_05400: ABC transporter permease [K02034]
* M15_07810: ABC transporter permease [K02034]
* M15_18220: ABC transporter permease [K02034]
* M15_18960: ABC transporter permease [K02034]
* M15_03220: ABC transporter ATP-binding protein [K02031]
* M15_03820: ABC transporter ATP-binding protein [K02031]
* M15_05410: ABC transporter ATP-binding protein [K02031]
* M15_07800: ABC transporter ATP-binding protein [K02031]
* M15_18210: ABC transporter ATP-binding protein [K02031]
* M15_18950: ABC transporter ATP-binding protein [K02031]
* M15_03210: dipeptide ABC transporter ATP-binding protein [K02032]
* M15_03830: ABC transporter ATP-binding protein [K02032]
* M15_05370: ABC transporter ATP-binding protein [K02032]
* M15_07790: dipeptide ABC transporter ATP-binding protein [K02032]
* M15_18200: ABC transporter ATP-binding protein [K02032]
* M15_20220: hypothetical protein [K03217]
* M15_07850: hypothetical protein [K03075]
* secY (M15_15430): (GenBank) preprotein translocase subunit SecY [K03076]
* M15_15210: hypothetical protein [K03210]
* secA (M15_17970): (GenBank) preprotein translocase subunit SecA [K03070; EC 7.4.2.8]
* ftsY (M15_08430): (GenBank) signal recognition particle-docking protein FtsY [K03110]
* ffh (M15_08420): (GenBank) signal recognition particle protein [K03106; EC 3.6.5.4]
* M15_18750

The pathway described above: Quorum sensing - Atrimonas thermophila
KEGG pathway atho02024
Class: Cellular Processes > Cellular community - prokaryotes

Quorum sensing (QS) is a regulatory system that allows bacteria to share information about cell density and adjust gene expression accordingly. All QS bacteria produce and release chemical signal molecules called autoinducers (AIs) that increase in concentration as a function of cell density. The most commonly studied AIs belong to one of the following three categories: acylated homoserine lactones, also referred to as AI-1, used by Gram-negative bacteria; peptide signals, used by Gram-positive bacteria; and AI-2, used by both Gram-negative and Gram-positive bacteria. QS can be divided into at least 4 steps: production of AIs by the bacterial cell; release of AIs, either actively or passively, into the surrounding environment; recognition of AIs by specific receptors; and leading to changes in gene regulation once they exceed a threshold concentration. The processes controlled by QS include virulence, competence, conjugation, antibiotic production, motility, sporulation, and biofilm formation.
